Organism: Aquilegia oxysepala
Source: MapMan bin assignment (PLAZA 5.0)

Adenosine deamination (4):
Aqoxy7G00357, Aqoxy3G00356, Aqoxy1G00244, Aqoxy2G00660

Histidine-tRNA maturation (2):
Aqoxy3G01228, Aqoxy2G01146

TRNA-derived fragment biogenesis (17):
Aqoxy1G02133, Aqoxy1G03139, Aqoxy1G03480, Aqoxy3G03393, Aqoxy3G03527, Aqoxy3G03532, Aqoxy3G04089, Aqoxy3G04090, Aqoxy4G01136, Aqoxy4G03266, Aqoxy4G03268, Aqoxy5G02932, Aqoxy5G04155, Aqoxy5G04163, Aqoxy6G02040, Aqoxy6G02566, Aqoxy7G03498

N6-threonylcarbamoylation (10):
Aqoxy1G02652 Aqoxy2G03435 Aqoxy2G03656 Aqoxy3G01551 Aqoxy3G03284 Aqoxy3G03743 Aqoxy5G01240 Aqoxy5G04246 Aqoxy7G00665 Aqoxy7G03183

Pseudouridylation (15):
Aqoxy6G00529 Aqoxy3G01241 Aqoxy6G01883 Aqoxy4G02147 Aqoxy7G02629 Aqoxy6G02859 Aqoxy3G00475 Aqoxy2G02504 Aqoxy1G01536 Aqoxy5G02015 Aqoxy7G02243 Aqoxy5G00419 Aqoxy3G01676 Aqoxy6G01868 Aqoxy6G02012

Dihydrouridylation (4):
Aqoxy1G00278, Aqoxy3G00712, Aqoxy5G01172, Aqoxy6G00621

Thiolation (6):
Aqoxy1G01484, Aqoxy1G02957, Aqoxy1G03000, Aqoxy5G03564, Aqoxy6G01855, Aqoxy7G00481

Methylthiolation (1):
Aqoxy5G02668

TRNA methylation (25):
Aqoxy1G02599, Aqoxy1G04259, Aqoxy5G02623, Aqoxy1G03945, Aqoxy5G02779, Aqoxy7G03254, Aqoxy6G00521, Aqoxy5G02768, Aqoxy7G02813, Aqoxy3G01120, Aqoxy6G00342, Aqoxy5G04136, Aqoxy3G00678, Aqoxy3G00906, Aqoxy5G00445, Aqoxy4G02394, Aqoxy2G00425, Aqoxy6G00734, Aqoxy6G01567, Aqoxy6G00782, Aqoxy5G01776, Aqoxy1G01625, Aqoxy7G04000, Aqoxy4G02650, Aqoxy7G03942

MRNA methylation (19):
Aqoxy1G00494, Aqoxy1G00646, Aqoxy1G00739, Aqoxy1G01355, Aqoxy1G03635, Aqoxy1G03753, Aqoxy2G02616, Aqoxy2G03207, Aqoxy3G01091, Aqoxy3G02821, Aqoxy4G00078, Aqoxy5G01444, Aqoxy5G04243, Aqoxy6G00090, Aqoxy6G00179, Aqoxy6G01563, Aqoxy7G00033, Aqoxy7G00280, Aqoxy7G02610

Acetylation (2):
Aqoxy6G00440, Aqoxy1G00310

MapMan bin: RNA processing > RNA modification
Identifier: 16.5
Parent bin: RNA processing
Child terms with annotated genes: RNA processing > RNA modification > adenosine deamination (4); RNA processing > RNA modification > histidine-tRNA maturation (2); RNA processing > RNA modification > tRNA-derived fragment biogenesis (17); RNA processing > RNA modification > N6-threonylcarbamoylation (10); RNA processing > RNA modification > pseudouridylation (15); RNA processing > RNA modification > dihydrouridylation (4); RNA processing > RNA modification > thiolation (6); RNA processing > RNA modification > methylthiolation (1); RNA processing > RNA modification > tRNA methylation (25); RNA processing > RNA modification > mRNA methylation (19); RNA processing > RNA modification > acetylation (2)
